Iron-sulfur cluster biosynthesis in Polynucleobacter campilacus

Class: Cofactor biosynthesis. Proteins placed by automatic annotation (unreviewed entries).

Member: cysteine desulfurase (EC 2.8.1.7). Genes: iscS (CBI31_00820, A0A254PWA0)
  (sulfur carrier)-H + L-cysteine = (sulfur carrier)-SH + L-alanine [RHEA:43892]
